Type IVB secretion/DNA transfer system in endosymbiont of Acanthamoeba UWC8

Genome GCF_000730245.1 (Alphaproteobacteria); 1 of 7 orthologous groups present.

- DotG, Type IVB secretion/DNA transfer system protein DotG/IcmE, contains pentapeptide repeats (COG1357): I862_RS01660 (WP_038538249.1, 1119 aa), I862_RS03390 (WP_038538961.1, 432 aa), I862_RS04465 (WP_038539356.1, 354 aa), I862_RS05765 (WP_038539963.1, 251 aa)
Not found in this genome: DotC (COG6034), DotD (COG6035), DotE (COG6036), DotF (COG6037), DotH (COG6038), DotN (COG6039)
